A KEGG organism pathway
Organism: Photobacterium atrarenae (Prokaryotes > Bacteria > other Gammaproteobacteria > Photobacterium)
Projected from a reference pathway through KEGG orthologs, so not all of it need apply to this organism.
Only part of this genome's gene assignments is listed here.

## Reactions
* Acetyl-CoA <=> Acetoacetyl-CoA. 2 Acetyl-CoA <=> CoA + Acetoacetyl-CoA (R00238, EC 2.3.1.9). Catalysed by acetyl-CoA C-acetyltransferase: NNL38_16130, NNL38_17370, NNL38_22620.
* (S)-3-Hydroxy-3-methylglutaryl-CoA => Acetoacetate + Acetyl-CoA. (S)-3-Hydroxy-3-methylglutaryl-CoA <=> Acetyl-CoA + Acetoacetate (R01360, EC 4.1.3.4). Catalysed by hydroxymethylglutaryl-CoA lyase: NNL38_16165.
* Succinate semialdehyde => Succinate. Succinate semialdehyde + NAD+ + H2O <=> Succinate + NADH + H+ (R00713, EC 1.2.1.16). Catalysed by succinate-semialdehyde dehydrogenase / glutarate-semialdehyde dehydrogenase: NNL38_16270, NNL38_20670.
* Succinate semialdehyde => Succinate. Succinate semialdehyde + NADP+ + H2O <=> Succinate + NADPH + H+ (R00714, EC 1.2.1.16, 1.2.1.79). Catalysed by succinate-semialdehyde dehydrogenase / glutarate-semialdehyde dehydrogenase: NNL38_16270, NNL38_20670.
* Acetoacetyl-CoA <=> Acetoacetate. Acetoacetyl-CoA + Acetate <=> Acetoacetate + Acetyl-CoA (R01359, EC 2.8.3.8). Catalysed by acetate CoA/acetoacetate CoA-transferase alpha subunit: NNL38_04495; acetate CoA/acetoacetate CoA-transferase beta subunit: NNL38_04490.
* Acetoacetate => Acetoacetyl-CoA. ATP + Acetoacetate + CoA <=> AMP + Diphosphate + Acetoacetyl-CoA (R01357, EC 6.2.1.16). Catalysed by acetoacetyl-CoA synthetase: NNL38_17525.
* Succinate <=> Fumarate. Quinone + Succinate <=> Hydroquinone + Fumarate (R02164, EC 1.3.5.1). Catalysed by succinate dehydrogenase flavoprotein subunit: sdhA (NNL38_04460); succinate dehydrogenase iron-sulfur subunit: NNL38_04465; succinate dehydrogenase cytochrome b subunit: sdhC (NNL38_04450); succinate dehydrogenase membrane anchor subunit: sdhD (NNL38_04455); succinate dehydrogenase flavoprotein subunit: frdA (NNL38_14840); succinate dehydrogenase iron-sulfur subunit: NNL38_14845; succinate dehydrogenase subunit C: frdC (NNL38_14850); succinate dehydrogenase subunit D: frdD (NNL38_14855).
* Pyruvate => Acetyl-CoA. Acetyl-CoA + Formate <=> CoA + Pyruvate (R00212, EC 2.3.1.54). Catalysed by formate C-acetyltransferase: pflB (NNL38_03870).
* Pyruvate => (S)-2-Acetolactate. (S)-2-Acetolactate + CO2 <=> 2 Pyruvate (R00226, EC 2.2.1.6). Catalysed by acetolactate synthase I/II/III large subunit: NNL38_04830, NNL38_14035, ilvG (NNL38_15890); acetolactate synthase I/III small subunit: ilvN (NNL38_14030); acetolactate synthase II small subunit: ilvM (NNL38_15895).
* Pyruvate => Acetyl-CoA. 2 Reduced ferredoxin + Acetyl-CoA + CO2 + 2 H+ <=> 2 Oxidized ferredoxin + Pyruvate + CoA (R01196, EC 1.2.7.11). Catalysed by 2-oxoglutarate/2-oxoacid ferredoxin oxidoreductase subunit alpha: NNL38_18935; 2-oxoglutarate/2-oxoacid ferredoxin oxidoreductase subunit beta: NNL38_18940.
* Butanal => Butanoyl-CoA. Butanal + CoA + NAD+ <=> Butanoyl-CoA + NADH + H+ (R01172, EC 1.2.1.10, 1.2.1.87). Catalysed by acetaldehyde dehydrogenase (acetylating): NNL38_10105; acetaldehyde dehydrogenase / alcohol dehydrogenase: adhE (NNL38_04745); acetaldehyde/propanal dehydrogenase: NNL38_21640.
* Crotonoyl-CoA => Butanoyl-CoA. Butanoyl-CoA + NAD+ <=> Crotonoyl-CoA + NADH + H+ (R01171, EC 1.3.1.44). Catalysed by enoyl-[acyl-carrier protein] reductase / trans-2-enoyl-CoA reductase (NAD+): NNL38_05460, NNL38_19710.
* Butanoyl-CoA <=> Butanoic acid. Butanoyl-CoA + Acetate <=> Butanoic acid + Acetyl-CoA (R01179, EC 2.8.3.8). Catalysed by acetate CoA/acetoacetate CoA-transferase alpha subunit: NNL38_04495; acetate CoA/acetoacetate CoA-transferase beta subunit: NNL38_04490.
* Crotonoyl-CoA <=> (S)-3-Hydroxybutanoyl-CoA. (S)-3-Hydroxybutanoyl-CoA <=> Crotonoyl-CoA + H2O (R03026, EC 4.2.1.17). Catalysed by 3-hydroxyacyl-CoA dehydrogenase / enoyl-CoA hydratase / 3-hydroxybutyryl-CoA epimerase: fadJ (NNL38_04035); 3-hydroxyacyl-CoA dehydrogenase / enoyl-CoA hydratase / 3-hydroxybutyryl-CoA epimerase / enoyl-CoA isomerase: fadB (NNL38_00085).
* (S)-3-Hydroxybutanoyl-CoA <=> Acetoacetyl-CoA. (S)-3-Hydroxybutanoyl-CoA + NAD+ <=> Acetoacetyl-CoA + NADH + H+ (R01975, EC 1.1.1.35). Catalysed by 3-hydroxyacyl-CoA dehydrogenase / enoyl-CoA hydratase / 3-hydroxybutyryl-CoA epimerase: fadJ; 3-hydroxyacyl-CoA dehydrogenase / enoyl-CoA hydratase / 3-hydroxybutyryl-CoA epimerase / enoyl-CoA isomerase: fadB.
* (S)-3-Hydroxybutanoyl-CoA <=> (R)-3-Hydroxybutanoyl-CoA (R03276, EC 5.1.2.3). Catalysed by 3-hydroxyacyl-CoA dehydrogenase / enoyl-CoA hydratase / 3-hydroxybutyryl-CoA epimerase: fadJ; 3-hydroxyacyl-CoA dehydrogenase / enoyl-CoA hydratase / 3-hydroxybutyryl-CoA epimerase / enoyl-CoA isomerase: fadB.
* (R)-3-Hydroxybutanoyl-CoA <=> Acetoacetyl-CoA. (R)-3-Hydroxybutanoyl-CoA + NADP+ <=> Acetoacetyl-CoA + NADPH + H+ (R01977, EC 1.1.1.36). Catalysed by acetoacetyl-CoA reductase: NNL38_17375.
* (R)-3-Hydroxybutanoyl-CoA <=> Poly-beta-hydroxybutyrate. n (R)-3-Hydroxybutanoyl-CoA <=> Poly-beta-hydroxybutyrate + n CoA (R04254, EC 2.3.1.304). Catalysed by poly[(R)-3-hydroxyalkanoate] polymerase subunit PhaC: phaC (NNL38_17360).
* Glutaconyl-1-CoA => Crotonoyl-CoA. Glutaconyl-1-CoA <=> Crotonoyl-CoA + CO2 (R03028, EC 1.3.8.6, 7.2.4.5). Catalysed by carboxybiotin decarboxylase: NNL38_02635.

Name of this pathway: Butanoate metabolism - Photobacterium atrarenae
KEGG pathway pate00650
Class: Metabolism > Carbohydrate metabolism
